AGORA2 Parabacteroides distasonis ERR2230165: genome-scale metabolic model of Parabacteroides distasonis ERR2230165 (version 2.01)
AGORA2 reconstructs the metabolism of human-associated microbes: drafts from KBase/ModelSEED refined with the DEMETER pipeline (Heinken et al. 2023, PMID 36658342).

The model has 1293 reactions, 1188 metabolites and 692 genes. Metabolites by compartment: cytoplasm 972, extracellular 108, periplasm 108.
Reactions are grouped by the subsystem they have in other AGORA2 strains.

Subsystems (reactions, genes):
- Transport, periplasmatic: 214, 0
- Glycerophospholipid metabolism: 149, 20
- Exchange/demand reaction: 117, 110
- Fatty acid synthesis: 110, 14
- Nucleotide interconversion: 56, 32
- Cell wall biosynthesis: 40, 27
- Lipopolysaccharide biosynthesis: 30, 13
- Glycolysis/gluconeogenesis: 24, 35
- Vitamin B12 metabolism: 24, 12
- Folate metabolism: 24, 21
- Valine, leucine, and isoleucine metabolism: 23, 12
- Starch and sucrose metabolism: 23, 16
- Ubiquinone and other terpenoid-quinone biosynthesis: 20, 7
- Glycine, serine, alanine, and threonine metabolism: 20, 21
- Aminosugar metabolism: 19, 31
- Pentose phosphate pathway: 19, 22
- Peptide metabolism: 18, 5
- Arginine and proline metabolism: 17, 16
- Citric acid cycle: 16, 15
- NAD metabolism: 15, 11
- Pyruvate metabolism: 14, 22
- Methionine and cysteine metabolism: 14, 16
- Phenylalanine metabolism: 14, 11
- Vitamin B6 metabolism: 13, 8
- Histidine metabolism: 13, 11
- Terpenoid backbone biosynthesis: 13, 7
- Fructose and mannose metabolism: 13, 20
- Purine synthesis: 12, 11
- Vitamin B2 metabolism: 12, 11
- Pyrimidine synthesis: 12, 20
- Pyrimidine catabolism: 11, 7
- Purine catabolism: 10, 9
- CoA synthesis: 10, 9
- Respiration: 10, 5
- Alanine and aspartate metabolism: 9, 13
- Pentose and glucuronate interconversions: 8, 7
- Urea cycle: 8, 5
- Thiamine metabolism: 8, 6
- Tryptophan metabolism: 8, 7
- Glutamate metabolism: 8, 14
- Lysine metabolism: 7, 5
- Plant polysaccharide degradation: 7, 3
- Tyrosine metabolism: 6, 8
- Propanoate metabolism: 6, 14
- Glyoxylate and dicarboxylate metabolism: 6, 8
- Inositol phosphate metabolism: 5, 8
- Biotin metabolism: 5, 10
- Galactose metabolism: 5, 15
- Cholesterol metabolism: 4, 4
- Heme synthesis: 4, 0
- Drug metabolism: 4, 0
- Unassigned: 4, 6
- Fatty acid oxidation: 3, 7
- Glutathione metabolism: 3, 6
- ROS detoxification: 3, 9
- Nucleotide sugar metabolism: 2, 6
- tRNA Charging: 2, 1
- Nucleotide salvage pathway: 2, 1
- Oxidative phosphorylation: 2, 0
- Others: 2, 2
- Sulfur metabolism: 2, 3
- Aminobenzoate degradation: 1, 4
- Butanoate metabolism: 1, 3
- Phosphonate and phosphinate metabolism: 1, 1
- Beta-alanine metabolism: 1, 1
- Benzoate degradation: 1, 3
- Tetrahydrobiopterin metabolism: 1, 1
- Miscellaneous: 1, 1
- Squalene and cholesterol synthesis: 1, 1
- Aminophosphonate metabolism: 1, 1
- Lipoate metabolism: 1, 1
- Reactions with no subsystem: 1, 0